Pathway: ABC transporters - Bordetella petrii
KEGG pathway bpt02010
Organism: Bordetella petrii (Prokaryotes > Bacteria > Betaproteobacteria > Bordetella)
Derived from the reference map by orthology, which does not show that the pathway is active here.
Class: Environmental Information Processing > Membrane transport

Interactions and regulation (reference wiring, genes placed by orthology):
- Sulfate/Thiosulfate is linked to the complex of cysA + cysW + cysT (relation type not given).
- Orthophosphate is linked to the complex of pstB + pstA + pstC + pstS (relation type not given).
- Tungstate is linked to the complex of Bpet4654 [tupC] + Bpet4655 [tupB] + Bpet4653 [tupA] (relation type not given).
- L-Glutamine is linked to the complex of glnQ1 + glnP1 + glnH1 (relation type not given).
- Orthophosphoric monoester is linked to the complex of Bpet3967 [phnC] + Bpet3968 [phnE]/Bpet3969 [phnE] + Bpet3966 [phnD] (relation type not given).
- Capsular polysaccharide is linked to the complex of wzm1/wzm2 + wzt1/wzt2 + kpsE1/kpsE2 (relation type not given).
- Alkanesulfonate is linked to the complex of Bpet0412 [ssuB] group (Bpet0412 [ssuB], Bpet2906 [ssuB], Bpet3548 [ssuB], Bpet5009 [ssuB]) + Bpet0411 [ssuC] group (Bpet0411 [ssuC], Bpet2403 [ssuC], Bpet2905 [ssuC], Bpet3547 [ssuC], Bpet5010 [ssuC]) + Bpet0413 [ssuA] group (Bpet0413 [ssuA], Bpet2401 [ssuA], Bpet2907 [ssuA], Bpet3498 [ssuA], Bpet3549 [ssuA], Bpet3881 [ssuA], Bpet3883 [ssuA]) (relation type not given).
- Fe3+ is linked to the complex of Bpet2280 [afuC]/Bpet3539 [afuC] + Bpet2281 [afuB]/Bpet3538 [afuB] + Bpet2282 [afuA]/Bpet3537 [afuA] (relation type not given).
- Molybdate is linked to the complex of Bpet0726 [modC] + Bpet0725 [modB] + Bpet0724 [modA]/Bpet1872 [modA]/Bpet3960 [modA] (relation type not given).
- L-Cystine is linked to the complex of Bpet2876 [tcyC] + Bpet2875 [tcyB] + fliY (relation type not given).
- L-Amino acid is linked to the complex of Bpet0505 [aapP] + Bpet0504 [aapM] + Bpet0503 [aapQ] + Bpet0502 [aapJ]/Bpet4749 [aapJ] (relation type not given).
- Lipoprotein is linked to the complex of lolD + lolC (relation type not given).
- Putrescine is linked to the complex of potI + potG + potF + potH (relation type not given).
- Lipopolysaccharide is linked to the complex of Bpet0449 [lptB] + Bpet0565 [lptG] + Bpet1772 [lptF] (relation type not given).
- Heme is linked to the complex of ccmA + ccmB + ccmC (relation type not given).
- Betaine/Choline/L-Proline is linked to the complex of Bpet3308 [proV] + proW + Bpet1719 [proX]/Bpet3310 [proX] (relation type not given).
- Hydroxyproline is linked to the complex of Bpet1269 [lhpP] + Bpet1268 [lhpM] + Bpet1266 [lhpO] + Bpet1267 [lhpN] (relation type not given).
- L-Valine/L-Leucine/L-Isoleucine is linked to the complex of livF group (livF, Bpet0548 [livF], Bpet1165 [livF], Bpet1188 [livF], Bpet1656 [livF], Bpet1717 [livF], Bpet1723 [livF], Bpet2650 [livF], Bpet3580 [livF], Bpet3754 [livF], Bpet3913 [livF], Bpet4494 [livF], Bpet4738 [livF], Bpet4893 [livF]) + livG group (livG, Bpet1655 [livG], Bpet1716 [livG], Bpet0547 [livG], Bpet0796 [livG], Bpet1124 [livG], Bpet1166 [livG], Bpet1187 [livG], Bpet1724 [livG], Bpet2651 [livG], Bpet3298 [livG], Bpet3317 [livG], Bpet3579 [livG], Bpet3755 [livG], Bpet3912 [livG], Bpet4493 [livG], Bpet4742 [livG], Bpet4894 [livG]) + livM group (livM, Bpet0546 [livM], Bpet0797 [livM], Bpet1128 [livM], Bpet1167 [livM], Bpet1186 [livM], Bpet1720 [livM], Bpet2652 [livM], Bpet3297 [livM], Bpet3578 [livM], Bpet3756 [livM], Bpet3911 [livM], Bpet4492 [livM], Bpet4740 [livM], Bpet4895 [livM]) + livH group (livH, Bpet0545 [livH], Bpet0798 [livH], Bpet1127 [livH], Bpet1168 [livH], Bpet1185 [livH], Bpet1654 [livH], Bpet1715 [livH], Bpet1721 [livH], Bpet2653 [livH], Bpet3296 [livH], Bpet3316 [livH], Bpet3577 [livH], Bpet3910 [livH], Bpet4491 [livH], Bpet4741 [livH], Bpet4896 [livH]) + livJ1 group (livJ1, livJ2, Bpet0277 [livK], Bpet0544 [livK], Bpet0799 [livK], Bpet1129 [livK], Bpet1169 [livK], Bpet1184 [livK], Bpet1236 [livK], Bpet1657 [livK], Bpet1714 [livK], Bpet1722 [livK], Bpet1774 [livK], Bpet2654 [livK], Bpet2826 [livK], Bpet3295 [livK], Bpet3315 [livK], Bpet3576 [livK], Bpet3909 [livK], Bpet4490 [livK], Bpet4739 [livK], Bpet4892 [livK]) (relation type not given).
- D-Methionine is linked to the complex of Bpet0720 [metN] + Bpet0721 [metI] + Bpet0435 [metQ]/Bpet0722 [metQ]/Bpet2336 [metQ] (relation type not given).
- Urea is linked to the complex of Bpet0299 [urtE] + Bpet0298 [urtD] + Bpet0297 [urtC] + Bpet0296 [urtB] + Bpet0295 [urtA] (relation type not given).
- Glutathione is linked to the complex of Bpet1793 [gsiA] + Bpet1796 [gsiD] + Bpet1795 [gsiC] + Bpet1794 [gsiB] (relation type not given).
- Phospholipid is linked to the complex of Bpet0148 [mlaF] + Bpet0147 [mlaE] + Bpet0144 [mlaC] + Bpet0146 [mlaD] (relation type not given).
- Fe(III)hydroxamate is linked to the complex of fhuD + fhuB + fhuC` (relation type not given).
- Adenosine/Inosine/Uridine is linked to Bpet0020 [bmpA] (relation type not given).
- AI-2/D-Ribose/D-Xylose is linked to the complex of rbsA + rbsC + rbsB (relation type not given).
- Biotin is linked to the complex of Bpet1712 [bioN] + Bpet1711 [bioM] + Bpet1713 [bioY] (relation type not given).
- Biotin is linked to Bpet1713 [bioY] (relation type not given).
- sn-Glycerol 3-phosphate is linked to the complex of ugpC/Bpet0075 [ugpC] + ugpE1/ugpE2 + ugpA1/ugpA2 + ugpB1/ugpB3 (relation type not given).
- Glycerol is linked to the complex of Bpet2587 [glpS] + Bpet2584 [glpQ] + Bpet2585 [glpP] + Bpet2582 [glpV] + Bpet2586 [glpT] (relation type not given).

Genes:
- Bpet1904: sulfate-binding protein precursor [K23163]
- Bpet3882: sulfate-binding protein precursor [K23163]
- cysT (Bpet1905): sulfate transport system permease protein [K02046]
- cysW (Bpet1906): sulfate ABC transporter, permease protein [K02047]
- cysA (Bpet1907): putative sulfate transport ATP-binding protein [K02045; EC 7.3.2.3]
- Bpet4653: putative exported protein [K05772]
- Bpet4655: putative permease component of ABC transporter [K05773]
- Bpet4654: probable ATP-binding component of ABC transporter [K06857; EC 7.3.2.6]
- Bpet0413: putative periplasmic subtsrate-binding protein [K15553]
- Bpet2401: putative aliphatic sulfonates periplasmic substrate binding protein [K15553]
- Bpet2907: periplasmic solute-binding protein [K15553]
- Bpet3498: putative ABC transporter substrate binding protein [K15553]
- Bpet3549: putative ABC transporter, substrate binding protein [K15553]
- Bpet3881: putative ABC transporter substrate binding protein [K15553]
- Bpet3883: putative aliphatic sulfonates periplasmic substrate-binding protein [K15553]
- Bpet0411: ABC transporter permease protein [K15554]
- Bpet2403: putative transport system permease protein [K15554]
- Bpet2905: taurine ABC transporter, permease protein [K15554]
- Bpet3547: probable transmembrane permease ABC transporter protein [K15554]
- Bpet5010: ABC transporter permease protein [K15554]
- Bpet0412: ABC transporter ATP-binding protein [K15555; EC 7.6.2.14]
- Bpet2906: putative ABC-transport protein, ATP-binding component [K15555; EC 7.6.2.14]
- Bpet3548: probable ATP-binding ABC transporter protein [K15555; EC 7.6.2.14]
- Bpet5009: ABC transporter ATP-binding protein [K15555; EC 7.6.2.14]
- Bpet0724: putative molybdate-binding ABC-transporter periplasmic binding-protein [K02020]
- Bpet1872: putative molybdate-binding ABC-transporter periplasmic binding-protein [K02020]
- Bpet3960: hypothetical protein [K02020]
- Bpet0725: molybdenum transport system permease protein [K02018]
- Bpet0726: molybdenum transport ATP-binding protein [K02017; EC 7.3.2.5]
- Bpet2282: putative iron binding protein [K02012]
- Bpet3537: putative regulatory lipoprotein [K02012]
- Bpet2281: probable ABC-transporter permease [K02011]
- Bpet3538: probable permease component of ABC transporter [K02011]
- Bpet2280: probable ATP-binding component of ABC transporter [K02010; EC 7.2.2.7]
- Bpet3539: probable ATP-binding component of ABC transporter [K02010; EC 7.2.2.7]
- potF (Bpet1948): putative polyamine transport protein [K11073]
- potI (Bpet1951): putative inner membrane permease polyamine transport protein [K11074]
- potH (Bpet1950): putative inner membrane permease polyamine transport protein [K11075]
- potG (Bpet1949): putative polyamine transport ATP-binding protein [K11076; EC 7.6.2.16]
- Bpet1719: Glycine betaine-binding periplasmic protein precursor. [K02002]
- Bpet3310: putative glycine betaine/choline/proline transport system substrate-binding protein [K02002]
- proW (Bpet3309): putative binding-protein-dependent transport protein [K02001]
- Bpet3308: putative ABC-transporter ATP-binding protein [K02000; EC 7.6.2.9]
- Bpet0144: putative exported protein [K07323]
- Bpet0146: mce related protein [K02067]
- Bpet0147: putative membrane protein [K02066]
- Bpet0148: putative ABC transport system ATP-binding protein [K02065]
- Bpet0020: conserved hypothetical protein [K07335]
- rbsB (Bpet4359): Ribose ABC transporter, substrate binding protein [K10439]
- rbsC (Bpet4360): Ribose transport system, permease protein [K10440]
- rbsA (Bpet4358): Ribose ABC transporter ATP-binding protein [K10441; EC 7.5.2.7]
- Bpet2582: put. Multiple sugar transport system substrate-binding protein [K17321]
- Bpet2585: put. ABC transport protein, inner membrane component [K17322]
- Bpet2584: unnamed protein product [K17323]
- Bpet2587: probable ATP-binding ABC transporter protein [K17324]
- Bpet2586: probable ATP-binding ABC sugar-transporter protein [K17325]
- ugpB1 (Bpet0074): Glycerol-3-phosphate-binding periplasmic protein, precursor [K05813]
- ugpB3 (Bpet2318): Glycerol-3-phosphate-binding periplasmic protein precursor [K05813]
- ugpA1 (Bpet0073): Glycerol-3-phosphat transport system, permease component [K05814]
- ugpA2 (Bpet2317): sn-Glycerol-3-phosphate transport system, permease protein [K05814]
- ugpE1 (Bpet0072): Glycerol-3-phosphat transport system, permease component [K05815]
- ugpE2 (Bpet2316): sn-Glycerol-3-phosphate transport system permease protein [K05815]
- Bpet0075: Putative sugar ABC transporter, ATP-binding protein [K05816; EC 7.6.2.10]
- ugpC (Bpet2315): sn-Glycerol-3-phosphate transport ATP-binding protein [K05816; EC 7.6.2.10]
- pstS (Bpet3525): phosphate-binding periplasmic protein precursor [K02040]
- pstC (Bpet3524): phosphate transport system permease protein [K02037]
- pstA (Bpet3523): phosphate transport system permease protein [K02038]
- pstB (Bpet3522): ATP-binding component of high-affinity phosphate-specific transport system [K02036; EC 7.3.2.1]
- Bpet3966: putative exported protein [K02044]
- Bpet3968: binding-protein-dependent transport systems inner membrane component [K02042]
- Bpet3969: binding-protein-dependent transport system permease protein [K02042]
- Bpet3967: putative transport system ATP-binding protein [K02041; EC 7.3.2.2]
- glnH1 (Bpet2241): glutamine-binding periplasmic protein precursor [K10036]
- glnP1 (Bpet2242): glutamine transport system permease protein [K10037]
- glnQ1 (Bpet2243): ATP-binding component of glutamine high-affinity transport system [K10038; EC 7.4.2.1]
- Bpet0502: putative extracellular solute-binding protein [K09969]
- Bpet4749: putative extracellular solute-binding protein [K09969]
- Bpet0503: putative amino acid ABC transporter permease protein [K09970]
- Bpet0504: putative amino acid ABC transporter permease protein [K09971]
- Bpet0505: putative amino acid ABC transporter ATP-binding protein [K09972; EC 7.4.2.1]
- fliY (Bpet2874): putative amino-acid ABC transporter, periplasmic amino acid-binding protein [K02424]
- Bpet2875: putative amino-acid ABC transporter, permease protein [K10009]
- Bpet2876: putative amino-acid ABC transporter ATP-binding protein [K10010; EC 7.4.2.1]
- Bpet1269: ABC transporter, substrate binding protein [K23061]
- Bpet1268: polar amino acid transport system permease protein [K23062]
- Bpet1267: ABC-type amino acid transport system, permease component [K23063]
- Bpet1266: putative amino acid ABC transporter ATP binding protein [K23064; EC 7.4.2.1]
- Bpet0277: ABC transporter, substrate binding protein [K01999]
- Bpet0544: putative ABC transporter substrate binding protein [K01999]
- Bpet0799: probable LEU/ILE/VAL-binding protein [K01999]
- Bpet1129: ABC-type branched-chain amino acid transport systems, periplasmic component [K01999]
- Bpet1169: putative amino acid ABC transport system, substrate-binding protein [K01999]
- Bpet1184: putative Substrate-binding periplasmic protein [K01999]
- Bpet1236: ABC transporter, substrate binding protein [K01999]
- Bpet1657: branched-chain amino acid ABC transporter, periplasmic amino acid-binding protein, putative [K01999]
- Bpet1714: unnamed protein product [K01999]
- Bpet1722: ABC-transporter, substrate binding protein [K01999]
- Bpet1774: ABC transporter, substrate binding protein [K01999]
- livJ1 (Bpet2312): leu/ile/val-binding protein precursor [K01999]
- livJ2 (Bpet2321): leu/ile/val-binding protein precursor [K01999]
- Bpet2654: probable amino acid ABC transporter [K01999]
- Bpet2826: probable amino acid-binding periplasmic protein [K01999]
- Bpet3295: putative exported protein [K01999]
- Bpet3315: branched-chain amino acid-binding protein [K01999]
- Bpet3576: putative ABC transporter substrate binding protein [K01999]
- Bpet3909: branched-chain amino acid ABC transporter, periplasmic amino acid-binding protein, putative [K01999]
- Bpet4490: ABC transporter substrate-binding protein [K01999]
- Bpet4739: putative branched-chain amino acid transport system substrate-binding protein [K01999]
- Bpet4892: putative binding-protein-dependent transport protein [K01999]
- Bpet0545: probable branched-chain amino acid transport system, permease component [K01997]
- Bpet0798: branched-chain amino acid ABC transporter, permease protein [K01997]
- Bpet1127: branched-chain amino acid transport system permease protein livH [K01997]
- Bpet1168: putative branched-chain amino acid transport permease [K01997]
- Bpet1185: putative branched-chain amino acid transport permease [K01997]
- Bpet1654: branched-chain amino acid ABC transporter, permease protein [K01997]
- Bpet1715: branched-chain amino acid transport system permease protein livH [K01997]
- Bpet1721: putative branched-chain amino acid transport permease [K01997]
- livH (Bpet2322): high-affinity branched-chain amino acid transport system, permease protein [K01997]
- Bpet2653: putative ABC transport protein, inner membrane component [K01997]
- Bpet3296: high-affinity branched-chain amino acid transport system permease protein [K01997]
- Bpet3316: putative permease component of branched-chain amino acid transport system [K01997]
- Bpet3577: putative branched-chain amino acid transport system, permease component [K01997]
- Bpet3910: probable branched-chain amino acid transport system, permease component [K01997]
- Bpet4491: putative branched-chain amino acid transport permease [K01997]
- Bpet4741: putative branched-chain amino acid transport system permease [K01997]
- Bpet4896: branched-chain amino acid ABC transporter, permease protein [K01997]
- Bpet0546: probable branched-chain amino acid transport system, permease component [K01998]
- Bpet0797: ABC transporter permease protein [K01998]
- Bpet1128: high-affinity branched-chain amino acid transport system permease protein [K01998]
- Bpet1167: branched-chain amino acid ABC transporter, permease protein [K01998]
- Bpet1186: putative branched-chain amino acid transport permease [K01998]
- Bpet1655: putative branched-chain amino acid transport system protein [K01995]
- Bpet1716: Putative branched-chain amino acid transport system protein [K01995]
- Bpet1720: putative branched-chain amino acid transport permease [K01998]
- livM (Bpet2323): high-affinity branched-chain amino acid transport system, permease protein [K01998]
- Bpet2652: putative ABC transport protein, ATP-binding component [K01998]
- Bpet3297: Branched-chain amino acid ABC transporter, permease protein [K01998]
- Bpet3578: branched-chain amino acid transport system, permease component [K01998]
- Bpet3756: Branched-chain amino acid transport system, permease component [K01998]
- Bpet3911: putative permease component of branched-chain amino acid transport system [K01998]
- Bpet4492: putative branched-chain amino acid transport permease [K01998]
- Bpet4740: putative branched-chain amino acid transport system permease [K01998]
- Bpet4895: probable branched-chain amino acid transport system, permease component [K01998]
- Bpet0547: putative branched-chain amino acid ABC transporter, ATP-binding protein [K01995]
- Bpet0796: branched-chain amino acid transport system ATP-binding protein [K01995]
- Bpet1124: putative high-affinity branched-chain amino acid transport ATP-binding protein [K01995]
- Bpet1166: high-affinity branched-chain amino acid transport, ATP-binding protein [K01995]
- Bpet1187: putative branched-chain amino acid ABC transporter, ATP-binding protein [K01995]
- Bpet1724: putative branched chain ABC transporter, ATP-binding protein [K01995]
- livG (Bpet2324): high-affinity branched-chain amino acid transport, ATP-binding protein [K01995]
- Bpet2651: putative ABC transport protein, ATP-binding component [K01995]
- Bpet3298: branched-chain amino acid ABC transporter, ATP-binding protein [K01995]
- Bpet3317: putative ATP-binding component of branched-chain amino acid ABC transporter [K01995]
- Bpet3579: putative branched-chain amino acid ABC transporter, ATP-binding protein [K01995]
- Bpet3755: putative branched-chain amino acid transporter, ATP-binding protein [K01995]
- Bpet3912: putative branched-chain amino acid ABC transporter, ATP-binding protein [K01995]
- Bpet4493: putative branched-chain amino acid ABC transporter, ATP-binding protein [K01995]
- Bpet4742: putative high-affinity branched-chain amino acid transport ATP-binding protein [K01995]
- Bpet4894: putative ABC transport protein, ATP-binding component [K01995]
- Bpet0548: putative branched-chain amino acid ABC transporter, ATP-binding protein [K01996]
- Bpet1165: putative branched-chain amino acid ABC transporter, ATP-binding protein [K01996]
- Bpet1188: putative branched-chain amino acid ABC transporter, ATP-binding protein [K01996]
- Bpet1656: putative branched-chain amino acid ABC transporter, ATP-binding protein [K01996]
- Bpet1717: putative branched-chain amino acid ABC transporter, ATP-binding protein [K01996]
- Bpet1723: putative branched-chanin amino acid ABC transporter, ATP-binding protein [K01996]
- livF (Bpet2325): high-affinity branched-chain amino acid transport, ATP-binding protein [K01996]
- Bpet2650: putative branched-chain amino acid ABC transporter, ATP-binding protein [K01996]
- Bpet3580: putative branched amino acid ABC transporter ATP-binding protein [K01996]
- Bpet3754: putative branched-chain amino acid ABC transporter, ATP-binding protein [K01996]
- Bpet3913: putative branched-chain amino acid ABC transporter, ATP-binding protein [K01996]
- Bpet4494: putative branched-chain amino acid ABC transporter, ATP-binding protein [K01996]
- Bpet4738: putative branched-chain amino acid ABC transporter, ATP-binding protein [K01996]
- Bpet4893: putative branched-chain amino acid ABC transporter, ATP-binding protein [K01996]
- Bpet0435: putative exported protein [K02073]
- Bpet0722: putative exported protein [K02073]
- Bpet2336: conserved hypothetical protein [K02073]
- Bpet0721: ABC transport protein, inner membrane component [K02072]
- Bpet0720: putative amino acid ABC transporter ATP-binding protein [K02071]
- Bpet0295: putative substrate-binding periplasmic transport protein [K11959]
- Bpet0296: Branched-chain amino acid transport system, permease component [K11960]
- Bpet0297: Branched-chain amino acid transport system, permease component [K11961]
- Bpet0298: putative ABC transport ATP-binding subunit [K11962]
- Bpet0299: putative branched-chain ABC transporter, ATP-binding protein [K11963]
- Bpet1794: putative binding-protein-dependent transport periplasmic protein [K13889]
- Bpet1795: putative peptide ABC-transporter permease protein [K13890]
- Bpet1796: probable ABC-transporter permease [K13891]
- Bpet1793: putative peptide transport system ATP-binding protein [K13892]
- fhuD (Bpet4209): ABC transporter, substrate binding protein [K23227]
- fhuB (Bpet4208): ferrichrome transport protein FhuB precursor [K23228]
- fhuC` (Bpetpseudo_17): pseudogene [K10829; EC 7.2.2.16]
- Bpet1713: COG1268, BioY, Uncharacterized conserved protein [K03523]
- Bpet1712: putative cobalt transport protein [K16783]
- Bpet1711: ABC transporter ATP-binding protein [K16784; EC 7.6.2.-]
- kpsE1 (Bpet0239): MPA2 protein component of an ABC-type polysaccharide export system [K10107]
- kpsE2 (Bpet2296): MPA2 family protein involved in capsular polysaccharide export [K10107]
- wzm1 (Bpet0237): carbohydrate export ABC transporter transmembrane component [K09688]
- wzm2 (Bpet2298): permease component of an ABC exporter involved in polysaccharide export [K09688]
- wzt1 (Bpet0238): ATPase component of an ABC polysaccharide exporter [K09689; EC 7.6.2.12]
- wzt2 (Bpet2299): ATP-binding component of an ABC-Exporter involved in polysaccharide export [K09689; EC 7.6.2.12]
- lolC (Bpet2764): lipoprotein releasing system permease component [K09808]
- lolD (Bpet2763): lipoprotein releasing system ATPase component [K09810; EC 7.6.2.-]
- ccmC (Bpet4068): heme exporter protein CcmC [K02195]
- ccmB (Bpet4067): heme exporter protein B [K02194]
- ccmA (Bpet4066): heme exporter protein A1 [K02193; EC 7.6.2.5]
- Bpet1772: putative membrane protein [K07091]
- Bpet0565: conserved hypothetical protein [K11720]
- Bpet0449: Sulfate/thiosulfate import ATP-binding protein cysA [K06861; EC 7.5.2.5]
- nosY (Bpet4342): ABC permease precursor [K19341]
- nosF (Bpet4341): copper ABC transporter, ATP-binding protein [K19340]
- Bpet0500: hypothetical protein [K09811]
- ftsE (Bpet0501): cell division ATP-binding protein [K09812]
- msbA1 (Bpet3110): lipid A exporting ATP-binding/permease ABC transporter [K11085; EC 7.5.2.6]
- Bpet2626: ABC transporter, ATP-binding protein [K24821]
- cydC (Bpet0460): ATP-binding component of ABC transporter [K16012]
- cydD (Bpet0459): ATP-binding component of cytochrome-related transport [K16013]
- Bpet3362: HlyB/MsbA family ABC transporter [K16014]
- Bpet4207: ABC transporter ATP-binding protein [K06160]
- Bpet4485: ABC transporter, ATP-binding protein [K02471]
